A KEGG organism pathway
Organism: Thermanaerosceptrum fracticalcis (Prokaryotes > Bacteria > Clostridia > Thermanaerosceptrum)
Derived from the reference map by orthology, which does not show that the pathway is active here.

Reactions:
- 2-Hydroxy-2,4-pentadienoate => 4-Hydroxy-2-oxopentanoate. 2-Hydroxy-2,4-pentadienoate + H2O <=> 4-Hydroxy-2-oxopentanoate (R02601, EC 4.2.1.80). Catalysed by 2-keto-4-pentenoate hydratase: BR63_18615.
- 4-Hydroxy-2-oxopentanoate => Acetaldehyde. Acetaldehyde + Pyruvate <=> 4-Hydroxy-2-oxopentanoate (R00750, EC 4.1.3.39). Catalysed by 4-hydroxy 2-oxovalerate aldolase: dmpG (BR63_18625).
- Acetaldehyde <=> Acetyl-CoA. Acetaldehyde + CoA + NAD+ <=> Acetyl-CoA + NADH + H+ (R00228, EC 1.2.1.10). Catalysed by acetaldehyde dehydrogenase: BR63_18620.
- Phenylacetic acid => Phenylacetyl-CoA. ATP + Phenylacetic acid + CoA <=> AMP + Diphosphate + Phenylacetyl-CoA (R02539, EC 6.2.1.30). Catalysed by phenylacetate-CoA ligase: BR63_15420.
- 2-(1,2-Epoxy-1,2-dihydrophenyl)acetyl-CoA <=> 2-Oxepin-2(3H)-ylideneacetyl-CoA (R09837, EC 5.3.3.18). Catalysed by 2-(1,2-epoxy-1,2-dihydrophenyl)acetyl-CoA isomerase: BR63_00960, BR63_01555.
- 3-Oxo-5,6-dehydrosuberyl-CoA => 5-Carboxy-2-pentenoyl-CoA. 3-Oxo-5,6-dehydrosuberyl-CoA + CoA <=> 5-Carboxy-2-pentenoyl-CoA + Acetyl-CoA (R09839, EC 2.3.1.223). Catalysed by 2-(1,2-epoxy-1,2-dihydrophenyl)acetyl-CoA isomerase: BR63_00960, BR63_01555.
- (3S)-3-Hydroxyadipyl-CoA => 3-Oxoadipyl-CoA. (3S)-3-Hydroxyadipyl-CoA + NAD+ <=> 3-Oxoadipyl-CoA + NADH + H+ (R06941, EC 1.1.1.157). Catalysed by 3-hydroxybutyryl-CoA dehydrogenase: BR63_00575, BR63_10690, BR63_15250, BR63_17750.
- Phenylpyruvate <=> L-Phenylalanine. L-Phenylalanine + 2-Oxoglutarate <=> Phenylpyruvate + L-Glutamate (R00694, EC 2.6.1.9). Catalysed by histidinol-phosphate aminotransferase: BR63_04645, hisC (BR63_18790).
- D-Phenylalanine <=> Phenylpyruvate. D-Phenylalanine + 2-Oxoglutarate <=> Phenylpyruvate + D-Glutamate (R01582, EC 2.6.1.21). Catalysed by D-alanine transaminase: dat (BR63_01410), BR63_09590.

Name of this pathway: Phenylalanine metabolism - Thermanaerosceptrum fracticalcis
KEGG pathway tfr00360
Class: Metabolism > Amino acid metabolism
